# Vesicle trafficking > post-Golgi trafficking > vesicle tethering > HOPS/CORVET tethering complexes > HOPS-specific component VPS39

Organism: Secale cereale
Source: MapMan bin assignment (PLAZA 5.0)

Genes assigned to this bin (1):
- GWHGASIY018407

Identifier: 22.3.4.9.5
Parent bin: Vesicle trafficking > post-Golgi trafficking > vesicle tethering > HOPS/CORVET tethering complexes
